Organism: Homo sapiens
Evidence: text mining, prediction, high-throughput screens or automatic expansion of pathway diagrams; not curated as such by hand

Text-mined or predicted regulation:
CDK5 (Cyclin-dependent kinase 5) acts on [this gene product] [REACH, Sparser; PMID 34379189]
PKD1 (Polycystin-1) acts on [this gene product] [RLIMS-P; PMID 26797128]
PRKCA (Protein kinase C alpha type) acts on [this gene product] [NetworKIN; PMID 17570479]
RPS6KB1 (Ribosomal protein S6 kinase beta-1) acts on [this gene product] [REACH; PMID 24583766]
Signalling regulators without a cited paper, each acts on [this gene product]: PPM1A [Reactome]
FOXO3 (Forkhead box protein O3) induces transcription of [this gene product] [ExTRI; PMID 22848740]
HNF4A (Hepatocyte nuclear factor 4-alpha) induces transcription of [this gene product] [ExTRI, PAZAR, DoRothEA confidence D; PMID 16051671]
MEF2A (Myocyte-specific enhancer factor 2A) induces transcription of [this gene product] [ExTRI; PMID 21233771]
NFKB1 complex induces transcription of [this gene product] [ExTRI; PMID 20077420]
NFKB1+NFKB2 complex induces transcription of [this gene product] [ExTRI; PMID 20077420]
NFKB1+REL complex induces transcription of [this gene product] [ExTRI; PMID 20077420]
NFKB1+RELA complex induces transcription of [this gene product] [ExTRI; PMID 20077420]
NFKB1+RELB complex induces transcription of [this gene product] [ExTRI; PMID 20077420]
NFKB2 complex induces transcription of [this gene product] [ExTRI; PMID 20077420]
NFKB2+REL complex induces transcription of [this gene product] [ExTRI; PMID 20077420]
NFKB2+RELA complex induces transcription of [this gene product] [ExTRI; PMID 20077420]
NFKB2+RELB complex induces transcription of [this gene product] [ExTRI; PMID 20077420]
NR0B2 (Nuclear receptor subfamily 0 group B member 2) induces transcription of [this gene product] [ExTRI; PMID 17909097]
REL complex induces transcription of [this gene product] [ExTRI; PMID 20077420]
RELA complex induces transcription of [this gene product] [ExTRI; PMID 20077420]
RELA+RELB complex induces transcription of [this gene product] [ExTRI; PMID 20077420]
RELB complex induces transcription of [this gene product] [ExTRI; PMID 20077420]
REL+RELA complex induces transcription of [this gene product] [ExTRI; PMID 20077420]
REL+RELB complex induces transcription of [this gene product] [ExTRI; PMID 20077420]
SON (Protein SON) induces transcription of [this gene product] [ExTRI; PMID 20876580]
Transcription factors without a cited paper, each regulates transcription of [this gene product]: CEBPA, CTCF, GATA2, GATA3, STAT1 [PAZAR, DoRothEA confidence D]
Phosphorylation at Thr172 by PPM1A [Reactome]
Phosphorylation at Thr485 by CDK5 [REACH, Sparser; PMID 34379189]
Phosphorylation at Ser491 by RPS6KB1 [REACH; PMID 24583766]; PKD1 [RLIMS-P; PMID 26797128]

Target: PRKAA2
Identifier: P54646
Protein name: 5'-AMP-activated protein kinase catalytic subunit alpha-2